Tyrosine, Tryptophan, and Phenylalanine Metabolism in Halodesulfovibrio aestuarii DSM 10141
Subsystem of EMBL GEMs Halodesulfovibrio aestuarii DSM 10141, a genome-scale metabolic model of Halodesulfovibrio aestuarii DSM 10141. It holds 22 reactions and 28 genes.
The model file names no subsystems; reactions are grouped by the subsystem or pathway that their identifiers have in BiGG, VMH, KEGG or MetaCyc, so a group may be only a fragment of its pathway.

reaction | equation | compartment | EC | gene rule | PMID
DDPA: 3-deoxy-D-arabino-heptulosonate 7-phosphate synthetase | D-Erythrose 4-phosphate + H2O + Phosphoenolpyruvate → 2-Dehydro-3-deoxy-D-arabino-heptonate 7-phosphate + Phosphate | cytosol | 2.5.1.54 | - | -
DHQS: 3-dehydroquinate synthase | 2-Dehydro-3-deoxy-D-arabino-heptonate 7-phosphate → 3-Dehydroquinate + Phosphate | cytosol | 4.2.3.4 | - | -
DHQTi: 3-dehydroquinate dehydratase, irreversible | 3-Dehydroquinate → 3-Dehydroshikimate + H2O | cytosol | 4.2.1.10 | WP_020001812.1 | -
SHK3Dr: Shikimate dehydrogenase | 3-Dehydroshikimate + H+ + NADPH ⇌ NADP+ + Shikimate | cytosol | 1.1.1.282 | WP_027361491.1 | -
SHKK: Shikimate kinase | ATP + Shikimate → ADP + H+ + Shikimate 5-phosphate | cytosol | 2.7.1.71 | WP_019999379.1 or WP_019999768.1 | -
PSCVT: 3-phosphoshikimate 1-carboxyvinyltransferase | Phosphoenolpyruvate + Shikimate 5-phosphate ⇌ 5-O-(1-Carboxyvinyl)-3-phosphoshikimate + Phosphate | cytosol | 2.5.1.19 | WP_027361926.1 | -
CHORS: Chorismate synthase | 5-O-(1-Carboxyvinyl)-3-phosphoshikimate → Chorismate + Phosphate | cytosol | 4.2.3.5 | WP_019999377.1 | -
ANS: Anthranilate synthase | Chorismate + L-Glutamine → Anthranilate + L-Glutamate + H+ + Pyruvate | cytosol | 4.1.3.27 | WP_020001016.1 or WP_027361924.1 or WP_027361925.1 or (WP_026364646.1 and WP_027361925.1) or (WP_026364646.1 and WP_051177047.1) | -
ANPRT: Anthranilate phosphoribosyltransferase | Anthranilate + 5-Phospho-alpha-D-ribose 1-diphosphate → Diphosphate + N-(5-Phospho-D-ribosyl)anthranilate | cytosol | 2.4.2.18 | WP_027361924.1 or WP_027361925.1 | -
PRAIi: Phosphoribosylanthranilate isomerase (irreversible) | N-(5-Phospho-D-ribosyl)anthranilate → 1-(2-Carboxyphenylamino)-1-deoxy-D-ribulose 5-phosphate | cytosol | 5.3.1.24 | WP_020000231.1 or WP_051177151.1 | -
IGPS: Indole-3-glycerol-phosphate synthase | 1-(2-Carboxyphenylamino)-1-deoxy-D-ribulose 5-phosphate + H+ → C'-(3-Indolyl)-glycerol 3-phosphate + CO2 + H2O | cytosol | 4.1.1.48 | WP_020000230.1 or WP_020000231.1 or WP_020001016.1 | -
TRPS1: Tryptophan synthase (indoleglycerol phosphate) | C'-(3-Indolyl)-glycerol 3-phosphate + L-Serine → Glyceraldehyde 3-phosphate + H2O + L-Tryptophan | cytosol | 4.2.1.20 | WP_020000233.1 or (WP_020000232.1 and WP_020000233.1) or (WP_020000233.1 and WP_027361847.1) | -
TRPS3: Tryptophan synthase (indoleglycerol phosphate) | C'-(3-Indolyl)-glycerol 3-phosphate → Glyceraldehyde 3-phosphate + Indole | cytosol | 4.2.1.20 | WP_020000233.1 | -
TRPS2: Tryptophan synthase (indole) | Indole + L-Serine → H2O + L-Tryptophan | cytosol | 4.2.1.20 | WP_020000232.1 or WP_027361847.1 | -
PHETA1: Phenylalanine transaminase | 2-Oxoglutarate + L-Phenylalanine ⇌ L-Glutamate + Phenylpyruvate | cytosol | 2.6.1.9 | WP_019999454.1 or WP_020000961.1 or WP_027360960.1 or WP_027361720.1 or WP_027361860.1 | -
TYRTA: Tyrosine transaminase | 2-Oxoglutarate + L-Tyrosine ⇌ 3-(4-Hydroxyphenyl)pyruvate + L-Glutamate | cytosol | 2.6.1.1, 2.6.1.5, 2.6.1.57 | WP_019999454.1 or WP_020000961.1 or WP_027360960.1 or WP_027361720.1 or WP_027361860.1 | -
IOR3b: Indolepyruvate ferredoxin oxidoreductase (hydroxyphenylpyvurate) | 3-(4-Hydroxyphenyl)pyruvate + CoA + Ferredoxin (oxidized form 4:2) ⇌ CO2 + H+ + 4 Hydroxyphenylacetyl CoA C29H42N7O18P3S + Ferredoxin (reduced form 4:2) | cytosol | - | WP_020001127.1 and WP_020001128.1 and WP_020001130.1 and WP_027361556.1 | -
IOR2b: Indolepyruvate ferredoxin oxidoreductase (phenylpyvurate) | CoA + Phenylpyruvate + Ferredoxin (oxidized form 4:2) ⇌ CO2 + H+ + Phenylacetyl-CoA + Ferredoxin (reduced form 4:2) | cytosol | - | WP_020001127.1 and WP_020001128.1 and WP_020001130.1 and WP_027361556.1 | -
IORb: Indolepyruvate ferredoxin oxidoreductase | CoA + Indolepyruvate + Ferredoxin (oxidized form 4:2) ⇌ CO2 + H+ + Ferredoxin (reduced form 4:2) + S-2-(indol-3-yl)acetyl-CoA | cytosol | - | WP_020001127.1 and WP_020001128.1 and WP_020001130.1 and WP_027361556.1 | -
CHORM: Chorismate mutase | Chorismate → Prephenate | cytosol | 5.4.99.5 | WP_020000226.1 or WP_020000228.1 | -
PPND: Prephenate dehydrogenase | NAD+ + Prephenate → 3-(4-Hydroxyphenyl)pyruvate + CO2 + NADH | cytosol | 1.3.1.12 | WP_020000228.1 | -
PPNDH: Prephenate dehydratase | H+ + Prephenate → CO2 + H2O + Phenylpyruvate | cytosol | 4.2.1.91 | WP_020000226.1 | -